Dihydroergocryptine Mechanism of Action Action Pathway (SMP0126659, PW128262)

Organism: Homo sapiens
Category: Drug Action

Description
Alpha-dihydroergocryptine is usually referred to the mixture of the alpha and beta dihydroergocryptine. These two compounds are differentiated in the position of a methyl group. This structural difference is due to a proteinogenic amino acid replacement from leucine to isoleucine. Both compounds are hydrogenated ergot derivatives. Alpha-dihydroergocryptine approved drug product is as a part of an ergoloid mixture. Alpha-dihydroergocryptine has been studied for the early treatment of Parkinson disease as well as for its use in migraine prophylaxis, treatment of low blood pressure and peripheral vascular disorder.

Proteins
cAMP-dependent protein kinase type II-beta regulatory subunit (PRKAR2B, P31323); cAMP-dependent protein kinase catalytic subunit alpha (PRKACA, P17612); cAMP-dependent protein kinase catalytic subunit beta (PRKACB, P22694); cAMP-dependent protein kinase type I-alpha regulatory subunit (PRKAR1A, P10644); cAMP-dependent protein kinase catalytic subunit gamma (PRKACG, P22612); cAMP-dependent protein kinase type I-beta regulatory subunit (PRKAR1B, P31321); cAMP-dependent protein kinase type II-alpha regulatory subunit (PRKAR2A, P13861); D(2) dopamine receptor (DRD2, P14416); Adenylate cyclase type 2 (ADCY2, Q08462); Guanine nucleotide-binding protein G(s) subunit alpha isoforms short (GNAS, P63092); Guanine nucleotide-binding protein G(i) subunit alpha-1 (GNAI1, P63096); Synaptic vesicular amine transporter (SLC18A2, Q05940); Voltage-dependent calcium channel subunit alpha-2/delta-1 (CACNA2D1, P54289); Voltage-dependent calcium channel subunit alpha-2/delta-2 (CACNA2D2, Q9NY47); Voltage-dependent N-type calcium channel subunit alpha-1B (CACNA1B, Q00975); Sodium-dependent dopamine transporter (SLC6A3, Q01959); Tyrosine 3-monooxygenase (TH, P07101); Aromatic-L-amino-acid decarboxylase (DDC, P20711)

Compounds and other labels in the diagram
Activation; Adenosine triphosphate; Calcium; Carbon dioxide; Dopamine; L-Dopa; L-Tyrosine; Magnesium; Pyridoxal 5'-phosphate; Pyrophosphate; Sodium

Reactions among these elements
1. Adenosine triphosphate => cAMP + Pyrophosphate; catalysed by Adenylate cyclase type 2 (ADCY2), Guanine nucleotide-binding protein alpha (GNAS), Adenylate cyclase bound to G(s) subunit alpha (ADCY2, GNAS), Adenylyl cyclase complex (ADCY1, ADCY2, ADCY3, ADCY5, ADCY6, ADCY7, ADCY8, ADCY9, ADCY4)
2. Adenosine triphosphate => cAMP; catalysed by Guanine nucleotide-binding protein alpha (GNAS), Adenylate cyclase type 2 (ADCY2)
3. L-Tyrosine => L-Dopa; catalysed by Tyrosine 3-monooxygenase (TH)
4. L-Dopa => Dopamine + Carbon dioxide; catalysed by Aromatic-L-amino-acid decarboxylase (DDC)

References
PMID 29126136, PMID 31869150, PMID 2887169, PMID 2882428, PMID 2888085, PMID 2590185, PMID 1612608, PMID 1540578, PMID 8095030, PMID 8245983, PMID 7905859, PMID 1309651, PMID 15489334, PMID 8107964, PMID 9880589, PMID 10766861, PMID 10762351, PMID 1321501